Phosphatidylinositol phosphate biosynthesis in Bifidobacterium pseudolongum PV8-2

Class: Phospholipid metabolism. Proteins placed by automatic annotation (unreviewed entries).

Member. Genes: AH67_04455 (A0A0A7IAM1)
  1,2-di-(9Z-octadecenoyl)-sn-glycero-3-cytidine-5'-diphosphate + 1D-myo-inositol 3-phosphate = 1,2-di-(9Z-octadecenoyl)-sn-glycero-3-phospho-(1D-myo-inositol-3-phosphate) + CMP + H(+) [RHEA:61216]
  a CDP-1,2-diacyl-sn-glycerol + 1D-myo-inositol 3-phosphate = a 1,2-diacyl-sn-glycero-3-phospho-(1D-myo-inositol-3-phosphate) + CMP + H(+) [RHEA:60504]
